L-isoleucine biosynthesis in Phenylobacterium haematophilum

Class: Amino-acid biosynthesis. Proteins placed by automatic annotation (unreviewed entries).

Sub-pathway: L-isoleucine from 2-oxobutanoate
Step 1 of 4: acetolactate synthase (EC 2.2.1.6). Genes: GGQ61_002579 (A0A840A2X4), GGQ61_002580 (A0A840A344)
  2 pyruvate + H(+) = (2S)-2-acetolactate + CO2 [RHEA:25249]
Step 2 of 4: ketol-acid reductoisomerase (NADP(+)) (EC 1.1.1.86); ketol-acid reductoisomerase [NAD(P)(+)] (EC 1.1.1.383). Genes: ilvC (GGQ61_003012, A0A840A2T7)
  (2R)-2,3-dihydroxy-3-methylbutanoate + NADP(+) = (2S)-2-acetolactate + NADPH + H(+) [RHEA:22068]
  (2R,3R)-2,3-dihydroxy-3-methylpentanoate + NADP(+) = (S)-2-ethyl-2-hydroxy-3-oxobutanoate + NADPH + H(+) [RHEA:13493]
Step 3 of 4: dihydroxy-acid dehydratase (EC 4.2.1.9). Genes: ilvD (GGQ61_004179, A0A840A388)
  (2R,3R)-2,3-dihydroxy-3-methylpentanoate = (S)-3-methyl-2-oxopentanoate + H2O [RHEA:27694]
  (2R)-2,3-dihydroxy-3-methylbutanoate = 3-methyl-2-oxobutanoate + H2O [RHEA:24809]
Step 4 of 4: branched-chain-amino-acid transaminase (EC 2.6.1.42). Genes: ilvE (GGQ61_002103, A0A839ZYE3)
  L-valine + 2-oxoglutarate = 3-methyl-2-oxobutanoate + L-glutamate [RHEA:24813]
  L-isoleucine + 2-oxoglutarate = (S)-3-methyl-2-oxopentanoate + L-glutamate [RHEA:24801]
  L-leucine + 2-oxoglutarate = 4-methyl-2-oxopentanoate + L-glutamate [RHEA:18321]
